L-histidine biosynthesis in Paramesorhizobium deserti

Class: Amino-acid biosynthesis. Proteins placed by automatic annotation (unreviewed entries).

Sub-pathway: L-histidine from 5-phospho-alpha-D-ribose 1-diphosphate
Step 1 of 9: ATP phosphoribosyltransferase (EC 2.4.2.17). Genes: hisG (ATN84_02145, A0A135HZG9)
  1-(5-phospho-beta-D-ribosyl)-ATP + diphosphate = 5-phospho-alpha-D-ribose 1-diphosphate + ATP [RHEA:18473]
Step 2 of 9: phosphoribosyl-ATP diphosphatase (EC 3.6.1.31). Genes: hisE (ATN84_05780, A0A135I1A7)
  1-(5-phospho-beta-D-ribosyl)-ATP + H2O = 1-(5-phospho-beta-D-ribosyl)-5'-AMP + diphosphate + H(+) [RHEA:22828]
Step 3 of 9: phosphoribosyl-AMP cyclohydrolase (EC 3.5.4.19); phosphoribosyl-ATP diphosphatase (EC 3.6.1.31). Genes: hisI (ATN84_08410, A0A135HW34)
  1-(5-phospho-beta-D-ribosyl)-5'-AMP + H2O = 1-(5-phospho-beta-D-ribosyl)-5-[(5-phospho-beta-D-ribosylamino)methylideneamino]imidazole-4-carboxamide [RHEA:20049]
  1-(5-phospho-beta-D-ribosyl)-ATP + H2O = 1-(5-phospho-beta-D-ribosyl)-5'-AMP + diphosphate + H(+) [RHEA:22828]
Step 4 of 9: 1-(5-phosphoribosyl)-5-[(5-phosphoribosylamino)methylideneamino]imidazole-4-carboxamide isomerase (EC 5.3.1.16). Genes: hisA (ATN84_05790, A0A135I1B8)
  1-(5-phospho-beta-D-ribosyl)-5-[(5-phospho-beta-D-ribosylamino)methylideneamino]imidazole-4-carboxamide = 5-[(5-phospho-1-deoxy-D-ribulos-1-ylimino)methylamino]-1-(5-phospho-beta-D-ribosyl)imidazole-4-carboxamide [RHEA:15469]
Step 5 of 9: imidazole glycerol-phosphate synthase (EC 4.3.2.10). Genes: hisF (ATN84_05785, A0A135I1B3)
  5-[(5-phospho-1-deoxy-D-ribulos-1-ylimino)methylamino]-1-(5-phospho-beta-D-ribosyl)imidazole-4-carboxamide + L-glutamine = D-erythro-1-(imidazol-4-yl)glycerol 3-phosphate + 5-amino-1-(5-phospho-beta-D-ribosyl)imidazole-4-carboxamide + L-glutamate + H(+) [RHEA:24793]
Step 5 of 9: imidazole glycerol-phosphate synthase (EC 4.3.2.10); glutaminase (EC 3.5.1.2). Genes: hisH (ATN84_05795, A0A135I1B6)
  5-[(5-phospho-1-deoxy-D-ribulos-1-ylimino)methylamino]-1-(5-phospho-beta-D-ribosyl)imidazole-4-carboxamide + L-glutamine = D-erythro-1-(imidazol-4-yl)glycerol 3-phosphate + 5-amino-1-(5-phospho-beta-D-ribosyl)imidazole-4-carboxamide + L-glutamate + H(+) [RHEA:24793]
  L-glutamine + H2O = L-glutamate + NH4(+) [RHEA:15889]
Step 6 of 9: imidazoleglycerol-phosphate dehydratase (EC 4.2.1.19). Genes: hisB (ATN84_05805, A0A135I1B0)
  D-erythro-1-(imidazol-4-yl)glycerol 3-phosphate = 3-(imidazol-4-yl)-2-oxopropyl phosphate + H2O [RHEA:11040]
Step 7 of 9: histidinol-phosphate transaminase (EC 2.6.1.9). Genes: hisC (ATN84_06375, A0A135I1L6)
  L-histidinol phosphate + 2-oxoglutarate = 3-(imidazol-4-yl)-2-oxopropyl phosphate + L-glutamate [RHEA:23744]
Step 8 of 9: histidinol-phosphatase (EC 3.1.3.15). Genes: ATN84_14285 (A0A135HSB5)
  L-histidinol phosphate + H2O = L-histidinol + phosphate [RHEA:14465]
Step 9 of 9: histidinol dehydrogenase (EC 1.1.1.23). Genes: hisD (ATN84_10805, A0A135HTL9)
  L-histidinol + 2 NAD(+) + H2O = L-histidine + 2 NADH + 3 H(+) [RHEA:20641]

Not placed at a step:
Other members. Genes: hisZ (ATN84_02150, A0A135HZK8)
